Organism: Acidocella aminolytica 101 = DSM 11237. Proteins placed by automatic annotation (unreviewed entries).

Member: methylisocitrate lyase (EC 4.1.3.30). Genes: Aam_170_008 (A0A0D6PMZ1)
  (2S,3R)-3-hydroxybutane-1,2,3-tricarboxylate = pyruvate + succinate [RHEA:16809]

Pathway: propanoate degradation (organic acid metabolism) in Acidocella aminolytica 101 = DSM 11237.
